Glycerophospholipid metabolism in Bartonella ancashensis 20 00
Subsystem of EMBL GEMs Bartonella ancashensis 20 00, a genome-scale metabolic model of Bartonella ancashensis 20 00. It holds 88 reactions and 9 genes.
The model file names no subsystems; reactions are grouped by the subsystem or pathway that their identifiers have in BiGG, VMH, KEGG or MetaCyc, so a group may be only a fragment of its pathway.

1. Acyl-(acyl carrier protein):phosphate acyltransferase (C12:0) (ACPPAT120)
   Dodecanoyl-ACP (n-C12:0ACP) + H+ + Phosphate => Acyl carrier protein + Dodecanoly-phosphate (n-C12:0)  (cytosol)
   Genes: WP_053944337.1 or (WP_053944337.1 and WP_053944439.1)

2. Acyl-phosphate:glycerol-3-phosphate acyltransferase (C12:0) (APG3PAT120)
   Dodecanoly-phosphate (n-C12:0) + Glycerol 3-phosphate => 1-dodecanoyl-sn-glycerol 3-phosphate + H+ + Phosphate  (cytosol)
   Genes: WP_053944260.1

3. 1-tetradecanoyl-sn-glycerol 3-phosphate O-acyltransferase (n-C12:0) (AGPAT120), EC 2.3.1.51
   1-dodecanoyl-sn-glycerol 3-phosphate + Dodecanoyl-ACP (n-C12:0ACP) => Acyl carrier protein + 1,2-didodecanoyl-sn-glycerol 3-phosphate  (cytosol)
   Genes: WP_053943847.1

4. CDP-diacylglycerol synthetase (n-C12:0) (DASYN120), EC 2.7.7.41
   CTP + H+ + 1,2-didodecanoyl-sn-glycerol 3-phosphate => CDP-1,2-didodecanoylglycerol + Diphosphate  (cytosol)

5. Phosphatidylglycerol synthase (n-C12:0) (PGSA120), EC 2.7.8.5
   CDP-1,2-didodecanoylglycerol + Glycerol 3-phosphate => CMP + H+ + Phosphatidylglycerophosphate (didodecanoyl, n-C12:0)  (cytosol)
   Genes: WP_053944681.1

6. Phosphatidylglycerol phosphate phosphatase (n-C14:0) (PGPP120), EC 3.1.3.27
   H2O + Phosphatidylglycerophosphate (didodecanoyl, n-C12:0) => Phosphatidylglycerol (didodecanoyl, n-C12:0) + Phosphate  (cytosol)

7. Acyl-(acyl carrier protein):phosphate acyltransferase (C14:0) (ACPPAT140)
   H+ + Myristoyl-ACP (n-C14:0ACP) + Phosphate => Acyl carrier protein + Tetradecanoyl-phosphate (n-C14:0)  (cytosol)
   Genes: WP_053944337.1 or (WP_053944337.1 and WP_053944439.1)

8. Acyl-phosphate:glycerol-3-phosphate acyltransferase (C14:0) (APG3PAT140)
   Glycerol 3-phosphate + Tetradecanoyl-phosphate (n-C14:0) => 1-tetradecanoyl-sn-glycerol 3-phosphate + H+ + Phosphate  (cytosol)
   Genes: WP_053944260.1

9. 1-tetradecanoyl-sn-glycerol 3-phosphate O-acyltransferase (n-C14:0) (AGPAT140), EC 2.3.1.51
   1-tetradecanoyl-sn-glycerol 3-phosphate + Myristoyl-ACP (n-C14:0ACP) => Acyl carrier protein + 1,2-ditetradecanoyl-sn-glycerol 3-phosphate  (cytosol)
   Genes: WP_053943847.1

10. CDP-diacylglycerol synthetase (n-C14:0) (DASYN140), EC 2.7.7.41
   CTP + H+ + 1,2-ditetradecanoyl-sn-glycerol 3-phosphate => CDP-1,2-ditetradecanoylglycerol + Diphosphate  (cytosol)

11. Phosphatidylglycerol synthase (n-C14:0) (PGSA140)
   CDP-1,2-ditetradecanoylglycerol + Glycerol 3-phosphate => CMP + H+ + Phosphatidylglycerophosphate (ditetradecanoyl, n-C14:0)  (cytosol)
   Genes: WP_053944681.1

12. Phosphatidylglycerol phosphate phosphatase (n-C14:0) (PGPP140)
   H2O + Phosphatidylglycerophosphate (ditetradecanoyl, n-C14:0) => Phosphatidylglycerol (ditetradecanoyl, n-C14:0) + Phosphate  (cytosol)

13. Acyl-(acyl carrier protein):phosphate acyltransferase (C14:1) (ACPPAT141)
   H+ + Phosphate + Cis-tetradec-7-enoyl-[acyl-carrier protein] (n-C14:1) => Acyl carrier protein + Tetradecanoyl-phosphate (n-C14:1)  (cytosol)
   Genes: WP_053944337.1 or (WP_053944337.1 and WP_053944439.1)

14. Acyl-phosphate:glycerol-3-phosphate acyltransferase (C14:1) (APG3PAT141)
   Glycerol 3-phosphate + Tetradecanoyl-phosphate (n-C14:1) => 1-tetradec-7-enoyl-sn-glycerol 3-phosphate + H+ + Phosphate  (cytosol)
   Genes: WP_053944260.1

15. 1-tetradec-7-enoyl-sn-glycerol 3-phosphate O-acyltransferase (n-C14:1) (AGPAT141), EC 2.3.1.51
   1-tetradec-7-enoyl-sn-glycerol 3-phosphate + Cis-tetradec-7-enoyl-[acyl-carrier protein] (n-C14:1) => Acyl carrier protein + 1,2-ditetradec-7-enoyl-sn-glycerol 3-phosphate  (cytosol)
   Genes: WP_053943847.1

16. Acyl-(acyl carrier protein):phosphate acyltransferase (C16:0) (ACPPAT160)
   H+ + Palmitoyl-ACP (n-C16:0ACP) + Phosphate => Acyl carrier protein + Hexadecanoyl-phosphate (n-C16:0)  (cytosol)
   Genes: WP_053944337.1 or (WP_053944337.1 and WP_053944439.1)

17. Acyl-phosphate:glycerol-3-phosphate acyltransferase (C16:0) (APG3PAT160)
   Glycerol 3-phosphate + Hexadecanoyl-phosphate (n-C16:0) => 1-hexadecanoyl-sn-glycerol 3-phosphate + H+ + Phosphate  (cytosol)
   Genes: WP_053944260.1

18. 1-hexadecanoyl-sn-glycerol 3-phosphate O-acyltransferase (n-C16:0) (AGPAT160), EC 2.3.1.51
   1-hexadecanoyl-sn-glycerol 3-phosphate + Palmitoyl-ACP (n-C16:0ACP) => Acyl carrier protein + 1,2-dihexadecanoyl-sn-glycerol 3-phosphate  (cytosol)
   Genes: WP_053943847.1

19. CDP-diacylglycerol synthetase (n-C16:0) (DASYN160), EC 2.7.7.41
   CTP + H+ + 1,2-dihexadecanoyl-sn-glycerol 3-phosphate => CDP-1,2-dihexadecanoylglycerol + Diphosphate  (cytosol)

20. Phosphatidylglycerol synthase (n-C16:0) (PGSA160), EC 2.7.8.5
   CDP-1,2-dihexadecanoylglycerol + Glycerol 3-phosphate => CMP + H+ + Phosphatidylglycerophosphate (dihexadecanoyl, n-C16:0)  (cytosol)
   Genes: WP_053944681.1

21. Phosphatidylserine syntase (n-C16:0) (PSSA160), EC 2.7.8.8
   CDP-1,2-dihexadecanoylglycerol + L-Serine => CMP + H+ + Phosphatidylserine (dihexadecanoyl, n-C16:0)  (cytosol)
   Genes: WP_053944452.1

22. Phosphatidylserine decarboxylase (n-C16:0) (PSD160), EC 4.1.1.65
   H+ + Phosphatidylserine (dihexadecanoyl, n-C16:0) => CO2 + Phosphatidylethanolamine (dihexadecanoyl, n-C16:0)  (cytosol)
   Genes: WP_053944453.1

23. Acyl-(acyl carrier protein):phosphate acyltransferase (C16:1) (ACPPAT161)
   H+ + Cis-hexadec-9-enoyl-[acyl-carrier protein] (n-C16:1) + Phosphate => Acyl carrier protein + Hexadecanoyl-phosphate (n-C16:1)  (cytosol)
   Genes: WP_053944337.1 or (WP_053944337.1 and WP_053944439.1)

24. Acyl-phosphate:glycerol-3-phosphate acyltransferase (C16:1) (APG3PAT161)
   Glycerol 3-phosphate + Hexadecanoyl-phosphate (n-C16:1) => 1-hexadec-9-enoyl-sn-glycerol 3-phosphate + H+ + Phosphate  (cytosol)
   Genes: WP_053944260.1

25. 1-hexadec-7-enoyl-sn-glycerol 3-phosphate O-acyltransferase (n-C16:1) (AGPAT161), EC 2.3.1.51
   1-hexadec-9-enoyl-sn-glycerol 3-phosphate + Cis-hexadec-9-enoyl-[acyl-carrier protein] (n-C16:1) => Acyl carrier protein + 1,2-dihexadec-9-enoyl-sn-glycerol 3-phosphate  (cytosol)
   Genes: WP_053943847.1

26. CDP-diacylglycerol synthetase (n-C16:1) (DASYN161), EC 2.7.7.41
   CTP + H+ + 1,2-dihexadec-9-enoyl-sn-glycerol 3-phosphate => CDP-1,2-dihexadec-9-enoylglycerol + Diphosphate  (cytosol)

27. Phosphatidylglycerol synthase (n-C16:1) (PGSA161), EC 2.7.8.5
   CDP-1,2-dihexadec-9-enoylglycerol + Glycerol 3-phosphate => CMP + H+ + Phosphatidylglycerophosphate (dihexadec-9-enoyl, n-C16:1)  (cytosol)
   Genes: WP_053944681.1

28. Phosphatidylglycerol phosphate phosphatase (n-C16:1) (PGPP161), EC 3.1.3.27
   H2O + Phosphatidylglycerophosphate (dihexadec-9-enoyl, n-C16:1) => Phosphatidylglycerol (dihexadec-9-enoyl, n-C16:1) + Phosphate  (cytosol)

29. Phosphatidylserine syntase (n-C16:1) (PSSA161), EC 2.7.8.8
   CDP-1,2-dihexadec-9-enoylglycerol + L-Serine => CMP + H+ + Phosphatidylserine (dihexadec-9-enoyl, n-C16:1)  (cytosol)

30. Phosphatidylserine decarboxylase (n-C16:1) (PSD161), EC 4.1.1.65
   H+ + Phosphatidylserine (dihexadec-9-enoyl, n-C16:1) => CO2 + Phosphatidylethanolamine (dihexadec-9enoyl, n-C16:1)  (cytosol)
   Genes: WP_053944453.1

31. Acyl-(acyl carrier protein):phosphate acyltransferase (C18:0) (ACPPAT180)
   H+ + Octadecanoyl-ACP (n-C18:0ACP) + Phosphate => Acyl carrier protein + Octadecanoyl-phosphate (n-C18:0)  (cytosol)
   Genes: WP_053944337.1 or (WP_053944337.1 and WP_053944439.1)

32. Acyl-phosphate:glycerol-3-phosphate acyltransferase (C18:0) (APG3PAT180)
   Glycerol 3-phosphate + Octadecanoyl-phosphate (n-C18:0) => 1-octadecanoyl-sn-glycerol 3-phosphate + H+ + Phosphate  (cytosol)
   Genes: WP_053944260.1

33. 1-octadecanoyl-sn-glycerol 3-phosphate O-acyltransferase (n-C18:0) (AGPAT180), EC 2.3.1.51
   1-octadecanoyl-sn-glycerol 3-phosphate + Octadecanoyl-ACP (n-C18:0ACP) => Acyl carrier protein + 1,2-dioctadecanoyl-sn-glycerol 3-phosphate  (cytosol)
   Genes: WP_053943847.1

34. CDP-diacylglycerol synthetase (n-C18:0) (DASYN180), EC 2.7.7.41
   CTP + H+ + 1,2-dioctadecanoyl-sn-glycerol 3-phosphate => CDP-1,2-dioctadecanoylglycerol + Diphosphate  (cytosol)

35. Phosphatidylglycerol synthase (n-C18:0) (PGSA180), EC 2.7.8.5
   CDP-1,2-dioctadecanoylglycerol + Glycerol 3-phosphate => CMP + H+ + Phosphatidylglycerophosphate (dioctadecanoyl, n-C18:0)  (cytosol)
   Genes: WP_053944681.1

36. Phosphatidylserine syntase (n-C18:0) (PSSA180), EC 2.7.8.8
   CDP-1,2-dioctadecanoylglycerol + L-Serine => CMP + H+ + Phosphatidylserine (dioctadecanoyl, n-C18:0)  (cytosol)
   Genes: WP_053944452.1

37. Phosphatidylserine decarboxylase (n-C18:0) (PSD180), EC 4.1.1.65
   H+ + Phosphatidylserine (dioctadecanoyl, n-C18:0) => CO2 + Phosphatidylethanolamine (dioctadecanoyl, n-C18:0)  (cytosol)
   Genes: WP_053944453.1

38. Acyl-(acyl carrier protein):phosphate acyltransferase (C18:1) (ACPPAT181)
   H+ + Cis-octadec-11-enoyl-[acyl-carrier protein] (n-C18:1) + Phosphate => Acyl carrier protein + Octadecanoyl-phosphate (n-C18:1)  (cytosol)
   Genes: WP_053944337.1 or (WP_053944337.1 and WP_053944439.1)

39. Acyl-phosphate:glycerol-3-phosphate acyltransferase (C18:1) (APG3PAT181)
   Glycerol 3-phosphate + Octadecanoyl-phosphate (n-C18:1) => 1-octadec-11-enoyl-sn-glycerol 3-phosphate + H+ + Phosphate  (cytosol)
   Genes: WP_053944260.1

40. 1-octadec-7-enoyl-sn-glycerol 3-phosphate O-acyltransferase (n-C18:1) (AGPAT181), EC 2.3.1.51
   1-octadec-11-enoyl-sn-glycerol 3-phosphate + Cis-octadec-11-enoyl-[acyl-carrier protein] (n-C18:1) => Acyl carrier protein + 1,2-dioctadec-11-enoyl-sn-glycerol 3-phosphate  (cytosol)
   Genes: WP_053943847.1

41. CDP-diacylglycerol synthetase (n-C18:1) (DASYN181), EC 2.7.7.41
   CTP + H+ + 1,2-dioctadec-11-enoyl-sn-glycerol 3-phosphate => CDP-1,2-dioctadec-11-enoylglycerol + Diphosphate  (cytosol)

42. Phosphatidylglycerol synthase (n-C18:1) (PGSA181), EC 2.7.8.5
   CDP-1,2-dioctadec-11-enoylglycerol + Glycerol 3-phosphate => CMP + H+ + Phosphatidylglycerophosphate (dioctadec-11-enoyl, n-C18:1)  (cytosol)
   Genes: WP_053944681.1

43. Phosphatidylglycerol phosphate phosphatase (n-C18:1) (PGPP181), EC 3.1.3.27
   H2O + Phosphatidylglycerophosphate (dioctadec-11-enoyl, n-C18:1) => Phosphatidylglycerol (dioctadec-11-enoyl, n-C18:1) + Phosphate  (cytosol)

44. Phosphatidylserine syntase (n-C18:1) (PSSA181), EC 2.7.8.8
   CDP-1,2-dioctadec-11-enoylglycerol + L-Serine => CMP + H+ + Phosphatidylserine (dioctadec-11-enoyl, n-C18:1)  (cytosol)

45. Phosphatidylserine decarboxylase (n-C18:1) (PSD181), EC 4.1.1.65
   H+ + Phosphatidylserine (dioctadec-11-enoyl, n-C18:1) => CO2 + Phosphatidylethanolamine (dioctadec-11-enoyl, n-C18:1)  (cytosol)
   Genes: WP_053944453.1

46. Acylphosphatase (C18:1) (APH181)
   H2O + Octadecanoyl-phosphate (n-C18:1) => 2 H+ + Octadecenoate (n-C18:1) + Phosphate  (cytosol)

47. Diacylglycerol kinase (n-C16:0) (DAGK160), EC 2.7.1.107
   1,2-Diacyl-sn-glycerol (dihexadecanoyl, n-C16:0) + ATP => ADP + H+ + 1,2-dihexadecanoyl-sn-glycerol 3-phosphate  (cytosol)

48. Diacylglycerol kinase (n-C16:1) (DAGK161)
   1,2-Diacyl-sn-glycerol (dihexadec-9-enoyl, n-C16:1) + ATP => ADP + H+ + 1,2-dihexadec-9-enoyl-sn-glycerol 3-phosphate  (cytosol)

49. Diacylglycerol kinase (n-C18:0) (DAGK180)
   1,2-Diacyl-sn-glycerol (dioctadecanoyl, n-C18:0) + ATP => ADP + H+ + 1,2-dioctadecanoyl-sn-glycerol 3-phosphate  (cytosol)

50. Diacylglycerol kinase (n-C18:1) (DAGK181)
   1,2-Diacyl-sn-glycerol (dioctadec-11-enoyl, n-C18:1) + ATP => ADP + H+ + 1,2-dioctadec-11-enoyl-sn-glycerol 3-phosphate  (cytosol)

51. Lysophospholipase L2 (2-acylglycerophosphoethanolamine, n-C16:0) (LPLIPAL2E160), EC 3.1.1.5
   2-Acyl-sn-glycero-3-phosphoethanolamine (n-C16:0) + H2O => Sn-Glycero-3-phosphoethanolamine + H+ + Hexadecanoate (n-C16:0)  (cytosol)

52. Glycerophosphodiester phosphodiesterase (Glycerophosphoethanolamine) (GPDDA2), EC 3.1.4.46
   Sn-Glycero-3-phosphoethanolamine + H2O => Ethanolamine + Glycerol 3-phosphate + H+  (cytosol)
   Genes: WP_053944554.1

53. Glycerol-3-phosphate dehydrogenase (NAD) (G3PD1), EC 1.1.1.94
   Glycerol 3-phosphate + Nicotinamide adenine dinucleotide <=> Dihydroxyacetone phosphate + H+ + Nicotinamide adenine dinucleotide - reduced  (cytosol)
   Genes: WP_053944590.1

54. 2-acyl-glycerophospho-glycerol acyltransferase (n-C16:0) (2AGPGAT160)
   2-Acyl-sn-glycero-3-phosphoglycerol (n-C16:0) + ATP + Hexadecanoate (n-C16:0) => AMP + Phosphatidylglycerol (dihexadecanoyl, n-C16:0) + Diphosphate  (cytosol)

55. Lysophospholipase L2 (2-acylglycerophosphoethanolamine, n-C18:0) (LPLIPAL2E180), EC 3.1.1.5
   2-Acyl-sn-glycero-3-phosphoethanolamine (n-C18:0) + H2O => Sn-Glycero-3-phosphoethanolamine + H+ + Octadecanoate (n-C18:0)  (cytosol)

56. 2-acyl-glycerophospho-glycerol acyltransferase (n-C18:0) (2AGPGAT180)
   2-Acyl-sn-glycero-3-phosphoglycerol (n-C18:0) + ATP + Octadecanoate (n-C18:0) => AMP + Phosphatidylglycerol (dioctadecanoyl, n-C18:0) + Diphosphate  (cytosol)

57. Lysophospholipase L2 (2-acylglycerophosphoglycerol, n-C12:0) (LPLIPAL2G120)
   2-Acyl-sn-glycero-3-phosphoglycerol (n-C12:0) + H2O => Dodecanoate (n-C12:0) + Glycerophosphoglycerol + H+  (cytosol)

58. 2-acyl-glycerophospho-ethanolamine acyltransferase (n-C12:0) (2AGPEAT120)
   2-Acyl-sn-glycero-3-phosphoethanolamine (n-C12:0) + ATP + Dodecanoate (n-C12:0) => AMP + Phosphatidylethanolamine (didodecanoyl, n-C12:0) + Diphosphate  (cytosol)

59. Glycerophosphodiester phosphodiesterase (Glycerophosphoglycerol) (GPDDA4), EC 3.1.4.46
   Glycerophosphoglycerol + H2O => Glycerol + Glycerol 3-phosphate + H+  (cytosol)
   Genes: WP_053944554.1

60. Lysophospholipase L2 (2-acylglycerophosphoglycerol, n-C14:0) (LPLIPAL2G140)
   2-Acyl-sn-glycero-3-phosphoglycerol (n-C14:0) + H2O => Glycerophosphoglycerol + H+ + Tetradecanoate (n-C14:0)  (cytosol)

61. 2-acyl-glycerophospho-ethanolamine acyltransferase (n-C14:0) (2AGPEAT140)
   2-Acyl-sn-glycero-3-phosphoethanolamine (n-C14:0) + ATP + Tetradecanoate (n-C14:0) => AMP + Phosphatidylethanolamine (ditetradecanoyl, n-C14:0) + Diphosphate  (cytosol)

62. Lysophospholipase L2 (2-acylglycerophosphoglycerol, n-C16:1) (LPLIPAL2G161)
   2-Acyl-sn-glycero-3-phosphoglycerol (n-C16:1) + H2O => Glycerophosphoglycerol + H+ + Hexadecenoate (n-C16:1)  (cytosol)

63. Lysophospholipase L2 (2-acylglycerophosphoglycerol, n-C18:1) (LPLIPAL2G181)
   2-Acyl-sn-glycero-3-phosphoglycerol (n-C18:1) + H2O => Glycerophosphoglycerol + H+ + Octadecenoate (n-C18:1)  (cytosol)

64. Phosphatidate phosphatase (periplasmic, n-C18:1) (PAPA181pp)
   H2O + 1,2-dioctadec-11-enoyl-sn-glycerol 3-phosphate => 1,2-Diacyl-sn-glycerol (dioctadec-11-enoyl, n-C18:1) + Phosphate  (periplasm)

65. Phosphatidylglycerol phosphate phosphatase (periplasm, n-C16:0) (PGPP160pp), EC 3.1.3.27
   H2O + Phosphatidylglycerophosphate (dihexadecanoyl, n-C16:0) => Phosphatidylglycerol (dihexadecanoyl, n-C16:0) + Phosphate  (periplasm)

66. Cardiolipin synthase (periplasmic, n-C16:0) (CLPNS160pp)
   2 Phosphatidylglycerol (dihexadecanoyl, n-C16:0) <=> Cardiolipin (tetrahexadecanoyl, n-C16:0) + Glycerol  (periplasm)

67. Cardiolipin hydrolase (periplasm, n-C16:0) (CLPNH160pp)
   Cardiolipin (tetrahexadecanoyl, n-C16:0) + H2O => H+ + 1,2-dihexadecanoyl-sn-glycerol 3-phosphate + Phosphatidylglycerol (dihexadecanoyl, n-C16:0)  (periplasm)

68. Phosphatidate phosphatase (periplasmic, n-C16:0) (PAPA160pp), EC 3.1.3.4
   H2O + 1,2-dihexadecanoyl-sn-glycerol 3-phosphate => 1,2-Diacyl-sn-glycerol (dihexadecanoyl, n-C16:0) + Phosphate  (periplasm)

69. Phospholipase A1 (phosphatidylglycerol, n-C16:0) (periplasm) (PLIPA1G160pp)
   H2O + Phosphatidylglycerol (dihexadecanoyl, n-C16:0) => 2-Acyl-sn-glycero-3-phosphoglycerol (n-C16:0) + H+ + Hexadecanoate (n-C16:0)  (periplasm)

70. Cardiolipin synthase (periplasmic, n-C16:1) (CLPNS161pp)
   2 Phosphatidylglycerol (dihexadec-9-enoyl, n-C16:1) <=> Cardiolipin (tetrahexadec-9-enoyl, n-C16:1) + Glycerol  (periplasm)

71. Cardiolipin hydrolase (periplasm, n-C16:1) (CLPNH161pp)
   Cardiolipin (tetrahexadec-9-enoyl, n-C16:1) + H2O => H+ + 1,2-dihexadec-9-enoyl-sn-glycerol 3-phosphate + Phosphatidylglycerol (dihexadec-9-enoyl, n-C16:1)  (periplasm)

72. Phosphatidate phosphatase (periplasmic, n-C16:1) (PAPA161pp)
   H2O + 1,2-dihexadec-9-enoyl-sn-glycerol 3-phosphate => 1,2-Diacyl-sn-glycerol (dihexadec-9-enoyl, n-C16:1) + Phosphate  (periplasm)

73. Phospholipase A1 (phosphatidylglycerol, n-C16:1) (periplasm) (PLIPA1G161pp)
   H2O + Phosphatidylglycerol (dihexadec-9-enoyl, n-C16:1) => 2-Acyl-sn-glycero-3-phosphoglycerol (n-C16:1) + H+ + Hexadecenoate (n-C16:1)  (periplasm)

74. Cardiolipin synthase (periplasmic, n-C18:0) (CLPNS180pp)
   2 Phosphatidylglycerol (dioctadecanoyl, n-C18:0) <=> Cardiolipin (tetraoctadecanoyl, n-C18:0) + Glycerol  (periplasm)

75. Cardiolipin hydrolase (periplasm, n-C18:0) (CLPNH180pp)
   Cardiolipin (tetraoctadecanoyl, n-C18:0) + H2O => H+ + 1,2-dioctadecanoyl-sn-glycerol 3-phosphate + Phosphatidylglycerol (dioctadecanoyl, n-C18:0)  (periplasm)

76. Phosphatidate phosphatase (periplasmic, n-C18:0) (PAPA180pp)
   H2O + 1,2-dioctadecanoyl-sn-glycerol 3-phosphate => 1,2-Diacyl-sn-glycerol (dioctadecanoyl, n-C18:0) + Phosphate  (periplasm)

77. Phospholipase A1 (phosphatidylglycerol, n-C18:0) (periplasm) (PLIPA1G180pp)
   H2O + Phosphatidylglycerol (dioctadecanoyl, n-C18:0) => 2-Acyl-sn-glycero-3-phosphoglycerol (n-C18:0) + H+ + Octadecanoate (n-C18:0)  (periplasm)

78. Phosphatidylglycerol phosphate phosphatase (periplasm, n-C16:1) (PGPP161pp), EC 3.1.3.27
   H2O + Phosphatidylglycerophosphate (dihexadec-9-enoyl, n-C16:1) => Phosphatidylglycerol (dihexadec-9-enoyl, n-C16:1) + Phosphate  (periplasm)

79. Phosphatidylglycerol phosphate phosphatase (periplasm, n-C18:0) (PGPP180pp), EC 3.1.3.27
   H2O + Phosphatidylglycerophosphate (dioctadecanoyl, n-C18:0) => Phosphatidylglycerol (dioctadecanoyl, n-C18:0) + Phosphate  (periplasm)

80. Phospholipase A1 (phosphatidylethanolamine, n-C12:0) (periplasm) (PLIPA1E120pp)
   H2O + Phosphatidylethanolamine (didodecanoyl, n-C12:0) => 2-Acyl-sn-glycero-3-phosphoethanolamine (n-C12:0) + Dodecanoate (n-C12:0) + H+  (periplasm)

81. Phospholipase A1 (phosphatidylethanolamine, n-C14:0) (periplasm) (PLIPA1E140pp)
   H2O + Phosphatidylethanolamine (ditetradecanoyl, n-C14:0) => 2-Acyl-sn-glycero-3-phosphoethanolamine (n-C14:0) + H+ + Tetradecanoate (n-C14:0)  (periplasm)

82. Phospholipase A1 (phosphatidylethanolamine, n-C16:0) (periplasm) (PLIPA1E160pp), EC 3.1.1.32
   H2O + Phosphatidylethanolamine (dihexadecanoyl, n-C16:0) => 2-Acyl-sn-glycero-3-phosphoethanolamine (n-C16:0) + H+ + Hexadecanoate (n-C16:0)  (periplasm)

83. Phospholipase A1 (phosphatidylethanolamine, n-C18:0) (periplasm) (PLIPA1E180pp), EC 3.1.1.32
   H2O + Phosphatidylethanolamine (dioctadecanoyl, n-C18:0) => 2-Acyl-sn-glycero-3-phosphoethanolamine (n-C18:0) + H+ + Octadecanoate (n-C18:0)  (periplasm)

84. Phospholipase A1 (phosphatidylglycerol, n-C12:0) (periplasm) (PLIPA1G120pp)
   H2O + Phosphatidylglycerol (didodecanoyl, n-C12:0) => 2-Acyl-sn-glycero-3-phosphoglycerol (n-C12:0) + Dodecanoate (n-C12:0) + H+  (periplasm)

85. Phospholipase A1 (phosphatidylglycerol, n-C14:0) (periplasm) (PLIPA1G140pp)
   H2O + Phosphatidylglycerol (ditetradecanoyl, n-C14:0) => 2-Acyl-sn-glycero-3-phosphoglycerol (n-C14:0) + H+ + Tetradecanoate (n-C14:0)  (periplasm)

86. Phospholipase A1 (phosphatidylglycerol, n-C18:1) (periplasm) (PLIPA1G181pp)
   H2O + Phosphatidylglycerol (dioctadec-11-enoyl, n-C18:1) => 2-Acyl-sn-glycero-3-phosphoglycerol (n-C18:1) + H+ + Octadecenoate (n-C18:1)  (periplasm)

87. Phospholipase A2 (phosphatidate, n-C14:1) (periplasm) (PLIPA2A141pp), EC 3.1.1.4
   H2O + 1,2-ditetradec-7-enoyl-sn-glycerol 3-phosphate => 1-tetradec-7-enoyl-sn-glycerol 3-phosphate + H+ + Tetradecenoate (n-C14:1)  (periplasm)

88. Lysophospholipase L1 (2-acylglycerophosphotidate, n-C14:1) (periplasm) (LPLIPAL1A141pp), EC 3.1.1.5
   1-tetradec-7-enoyl-sn-glycerol 3-phosphate + H2O => Glycerol 3-phosphate + H+ + Tetradecenoate (n-C14:1)  (periplasm)

Genes: WP_053944337.1, WP_053944439.1, WP_053943847.1, WP_053944260.1, WP_053944590.1, WP_053944554.1, WP_053944681.1, WP_053944453.1, WP_053944452.1